Pentose phosphate pathway in Granulicella mallensis MP5ACTX8
Subsystem of EMBL GEMs Granulicella mallensis MP5ACTX8, a genome-scale metabolic model of Granulicella mallensis MP5ACTX8. It holds 15 reactions and 16 genes.
The model file names no subsystems; reactions are grouped by the subsystem or pathway that their identifiers have in BiGG, VMH, KEGG or MetaCyc, so a group may be only a fragment of its pathway.

- D-Glucose 6-phosphate + NADP+ ⇌ 6-phospho-D-glucono-1,5-lactone + H+ + NADPH in the cytosol. Glucose 6-phosphate dehydrogenase (EC 1.1.1.49), encoded by WP_014264686.1 or WP_014267801.1.
- 6-phospho-D-glucono-1,5-lactone + H2O → 6-Phospho-D-gluconate + H+ in the cytosol. 6-phosphogluconolactonase (EC 3.1.1.31), encoded by WP_014264049.1 or WP_014267800.1.
- 6-Phospho-D-gluconate → 2-Dehydro-3-deoxy-D-gluconate 6-phosphate + H2O in the cytosol. 6-phosphogluconate dehydratase (EC 4.2.1.12), encoded by WP_014267883.1.
- 2-Dehydro-3-deoxy-D-gluconate 6-phosphate → Glyceraldehyde 3-phosphate + Pyruvate in the cytosol. 2-dehydro-3-deoxy-phosphogluconate aldolase (EC 4.1.2.55), encoded by WP_014266820.1.
- Glyceraldehyde 3-phosphate + Sedoheptulose 7-phosphate ⇌ D-Erythrose 4-phosphate + D-Fructose 6-phosphate in the cytosol. Transaldolase (EC 2.2.1.2), encoded by WP_014267844.1.
- Sedoheptulose 1,7-bisphosphate ⇌ Dihydroxyacetone phosphate + D-Erythrose 4-phosphate in the cytosol. Sedoheptulose 1,7-bisphosphate D-glyceraldehyde-3-phosphate-lyase (EC 4.1.2.13), encoded by WP_014264365.1.
- D-Erythrose 4-phosphate + D-Xylulose 5-phosphate ⇌ D-Fructose 6-phosphate + Glyceraldehyde 3-phosphate in the cytosol. Transketolase (EC 2.2.1.1), encoded by WP_014267805.1.
- Alpha-D-Ribose 5-phosphate + D-Xylulose 5-phosphate ⇌ Glyceraldehyde 3-phosphate + Sedoheptulose 7-phosphate in the cytosol. Transketolase (EC 2.2.1.1), encoded by WP_014267805.1.
- ATP + Sedoheptulose 7-phosphate → ADP + H+ + Sedoheptulose 1,7-bisphosphate in the cytosol. Phosphofructokinase (s7p) (EC 2.7.1.11), encoded by WP_083836622.1.
- H2O + Sedoheptulose 1,7-bisphosphate → Phosphate + Sedoheptulose 7-phosphate in the cytosol. Sedoheptulose-bisphosphatase (EC 3.1.3.37), encoded by WP_014267051.1.
- 6-Phospho-D-gluconate + NADP+ → CO2 + NADPH + D-Ribulose 5-phosphate in the cytosol. Phosphogluconate dehydrogenase (EC 1.1.1.44), encoded by WP_014263892.1 or WP_014266065.1 or WP_014267802.1.
- D-Ribulose 5-phosphate ⇌ D-Xylulose 5-phosphate in the cytosol. Ribulose 5-phosphate 3-epimerase (EC 5.1.3.1), encoded by WP_014267764.1.
- Alpha-D-Ribose 5-phosphate ⇌ D-Ribulose 5-phosphate in the cytosol. Ribose-5-phosphate isomerase (EC 5.3.1.6), encoded by WP_014267804.1.
- D-Glucose 6-phosphate ⇌ Beta D glucose 6 phosphate in the cytosol. Glucose 6 phosphate isomerase (EC 5.3.1.9), no gene assigned.
- NADP+ + Beta D glucose 6 phosphate → 6-phospho-D-glucono-1,5-lactone + H+ + NADPH in the cytosol. Beta-D-Glucose-6-phosphate NADP+ 1-oxoreductase (EC 1.1.1.49), encoded by WP_014267801.1.

Genes: WP_014266820.1, WP_014267883.1, WP_014264365.1, WP_014267801.1, WP_014264686.1, WP_014263892.1, WP_014266065.1, WP_014267802.1, WP_083836622.1, WP_014264049.1, WP_014267800.1, WP_014267764.1, WP_014267804.1, WP_014267051.1, WP_014267844.1, WP_014267805.1